Organism: Solanum tuberosum
Source: MapMan bin assignment (Mercator4 v7, UniTato)

Genes assigned to this bin (1):
- Soltu.DM.12G026600

MapMan bin: RNA biosynthesis > RNA polymerase II-dependent transcription > transcription elongation > ELONGATOR transcription elongation complex > component *(ELP6)
Identifier: 14.3.5.2.6
Parent bin: RNA biosynthesis > RNA polymerase II-dependent transcription > transcription elongation > ELONGATOR transcription elongation complex
